Enterobactin biosynthesis in Pseudomonas reinekei

Class: Siderophore biosynthesis. Proteins placed by automatic annotation (unreviewed entries).

Member. Genes: BVK86_24575 (A0A1Q9WMC6)
  apo-[aryl-carrier protein] + CoA = holo-[aryl-carrier protein] + adenosine 3',5'-bisphosphate + H(+) [RHEA:48404]
  apo-[peptidyl-carrier protein] + CoA = holo-[peptidyl-carrier protein] + adenosine 3',5'-bisphosphate + H(+) [RHEA:46228]
